Organism: Medicago truncatula
Source: MapMan bin assignment (PLAZA 5.0)

Genes assigned to this bin (2):
- Medtr1g115225
- Medtr3g009050

MapMan bin: Phytohormone action > signalling peptides > NCRP (non-cysteine-rich-peptide) category > PNP-peptide activity > PNP peptide receptor (PNP-R)
Identifier: 11.10.1.12.2
Parent bin: Phytohormone action > signalling peptides > NCRP (non-cysteine-rich-peptide) category > PNP-peptide activity
